N(7)-methylguanine-tRNA biosynthesis in Pontibacter qinzhouensis

Class: tRNA modification. Proteins placed by automatic annotation (unreviewed entries).

Member: tRNA (guanine(46)-N(7))-methyltransferase (EC 2.1.1.33). Genes: trmB (FVR03_09030, A0A5C8KAA7)
  guanosine(46) in tRNA + S-adenosyl-L-methionine = N(7)-methylguanosine(46) in tRNA + S-adenosyl-L-homocysteine [RHEA:42708]
